Lipoic acid metabolism - Paracoccus seriniphilus
KEGG pathway psew00785
Organism: Paracoccus seriniphilus (Prokaryotes > Bacteria > Alphaproteobacteria > Paracoccus)
Genes are placed on KEGG's reference pathway by orthology. The organism may not use every step.
Class: Metabolism > Metabolism of cofactors and vitamins

Pyruvate oxidation, pyruvate => acetyl-CoA (module M00307, complete in this genome)
(1) Pyruvate + Thiamin diphosphate => 2-(alpha-Hydroxyethyl)thiamine diphosphate. Pyruvate + Thiamin diphosphate <=> 2-(alpha-Hydroxyethyl)thiamine diphosphate + CO2 (R00014, EC 1.2.4.1). Catalysed by pyruvate dehydrogenase E1 component subunit alpha: pdhA (JHW44_03905); pyruvate dehydrogenase E1 component subunit beta: JHW44_03900.
(2) 2-(alpha-Hydroxyethyl)thiamine diphosphate + Enzyme N6-(lipoyl)lysine <=> [Dihydrolipoyllysine-residue acetyltransferase] S-acetyldihydrolipoyllysine + Thiamin diphosphate (R03270, EC 1.2.4.1). Catalysed by pyruvate dehydrogenase E1 component subunit alpha: pdhA; pyruvate dehydrogenase E1 component subunit beta: JHW44_03900.
(3) [Dihydrolipoyllysine-residue acetyltransferase] S-acetyldihydrolipoyllysine => Acetyl-CoA + Enzyme N6-(dihydrolipoyl)lysine. Acetyl-CoA + Enzyme N6-(dihydrolipoyl)lysine <=> CoA + [Dihydrolipoyllysine-residue acetyltransferase] S-acetyldihydrolipoyllysine (R02569, EC 2.3.1.12). Catalysed by pyruvate dehydrogenase E2 component (dihydrolipoyllysine-residue acetyltransferase): JHW44_03895.
Alternative to steps 1-3: Pyruvate => Acetyl-CoA. Pyruvate + CoA + NAD+ <=> Acetyl-CoA + CO2 + NADH + H+ (R00209, EC 1.2.1.104). Catalysed by pyruvate dehydrogenase E1 component subunit alpha: pdhA; pyruvate dehydrogenase E1 component subunit beta: JHW44_03900; dihydrolipoyl dehydrogenase: lpdA (JHW44_06150), lpdA (JHW44_08090), lpdA (JHW44_14660); pyruvate dehydrogenase E2 component (dihydrolipoyllysine-residue acetyltransferase): JHW44_03895.
(4) Enzyme N6-(dihydrolipoyl)lysine <=> Enzyme N6-(lipoyl)lysine. Enzyme N6-(dihydrolipoyl)lysine + NAD+ <=> Enzyme N6-(lipoyl)lysine + NADH + H+ (R07618, EC 1.8.1.4). Catalysed by dihydrolipoyl dehydrogenase: lpdA.

Lipoic acid biosynthesis, plants and bacteria, octanoyl-ACP => dihydrolipoyl-E2/H (module M00881, complete in this genome)
(1) Octanoyl-[acp] => [Lipoyl-carrier protein E2]-N6-octanoyl-L-lysine. Octanoyl-[acp] + Lipoyl-carrier protein E2 <=> [Lipoyl-carrier protein E2]-N6-octanoyl-L-lysine + Acyl-carrier protein (R12427, EC 2.3.1.181). Catalysed by lipoyl(octanoyl) transferase: lipB (JHW44_04485).
(2) [Lipoyl-carrier protein E2]-N6-octanoyl-L-lysine => Enzyme N6-(dihydrolipoyl)lysine. [Lipoyl-carrier protein E2]-N6-octanoyl-L-lysine + [Fe-S] cluster scaffold protein carrying a [4Fe-4S]2+ cluster + 2 S-Adenosyl-L-methionine + 2 Reduced [2Fe-2S] ferredoxin + 8 H+ <=> Enzyme N6-(dihydrolipoyl)lysine + [Fe-S] cluster scaffold protein + 2 Hydrogen sulfide + 4 Fe2+ + 2 L-Methionine + 2 5'-Deoxyadenosine + 2 Oxidized [2Fe-2S] ferredoxin (R12423, EC 2.8.1.8). Catalysed by lipoyl synthase: lipA (JHW44_05855).
(3) From the substrate of step 1: Octanoyl-[acp] => [Glycine cleavage system H]-N6-octanoyl-L-lysine. Octanoyl-[acp] + Glycine cleavage system H <=> [Glycine cleavage system H]-N6-octanoyl-L-lysine + Acyl-carrier protein (R12428, EC 2.3.1.181). Catalysed by lipoyl(octanoyl) transferase: lipB.
(4) [Glycine cleavage system H]-N6-octanoyl-L-lysine => Dihydrolipoylprotein. [Glycine cleavage system H]-N6-octanoyl-L-lysine + [Fe-S] cluster scaffold protein carrying a [4Fe-4S]2+ cluster + 2 S-Adenosyl-L-methionine + 2 Reduced [2Fe-2S] ferredoxin + 8 H+ <=> Dihydrolipoylprotein + [Fe-S] cluster scaffold protein + 2 Hydrogen sulfide + 4 Fe2+ + 2 L-Methionine + 2 5'-Deoxyadenosine + 2 Oxidized [2Fe-2S] ferredoxin (R12424, EC 2.8.1.8). Catalysed by lipoyl synthase: lipA.

Glycine cleavage system (module M00621, complete in this genome)
(1) Glycine + Lipoylprotein <=> [Protein]-S8-aminomethyldihydrolipoyllysine + CO2 (R03425, EC 1.4.4.2). Catalysed by glycine cleavage system P protein (glycine dehydrogenase): gcvP (JHW44_13465).
(2) [Protein]-S8-aminomethyldihydrolipoyllysine + Tetrahydrofolate <=> Dihydrolipoylprotein + 5,10-Methylenetetrahydrofolate + Ammonia (R04125, EC 2.1.2.10). Catalysed by glycine cleavage system T protein (aminomethyltransferase): gcvT (JHW44_13455).
(3) Dihydrolipoylprotein <=> Lipoylprotein. Dihydrolipoylprotein + NAD+ <=> Lipoylprotein + NADH + H+ (R03815, EC 1.8.1.4). Catalysed by dihydrolipoyl dehydrogenase: lpdA.
(4) From the substrate of step 2: Glycine + Tetrahydrofolate => Ammonia + 5,10-Methylenetetrahydrofolate. Glycine + Tetrahydrofolate + NAD+ <=> 5,10-Methylenetetrahydrofolate + Ammonia + CO2 + NADH + H+ (R01221, EC 1.4.1.27). Catalysed by glycine cleavage system P protein (glycine dehydrogenase): gcvP; dihydrolipoyl dehydrogenase: lpdA; glycine cleavage system T protein (aminomethyltransferase): gcvT; glycine cleavage system H protein: gcvH (JHW44_13460).

Further reactions
Links Enzyme N6-(dihydrolipoyl)lysine + 2-Methylpropanoyl-CoA and [Dihydrolipoyllysine-residue (2-methylpropanoyl)transferase] S-(2-methylpropanoyl)dihydrolipoyllysine. 2-Methylpropanoyl-CoA + Enzyme N6-(dihydrolipoyl)lysine <=> CoA + [Dihydrolipoyllysine-residue (2-methylpropanoyl)transferase] S-(2-methylpropanoyl)dihydrolipoyllysine (R02662, EC 2.3.1.168). Catalysed by 2-oxoisovalerate dehydrogenase E2 component (dihydrolipoyl transacylase): JHW44_14655.
Links Enzyme N6-(dihydrolipoyl)lysine + (S)-2-Methylbutanoyl-CoA and [Dihydrolipoyllysine-residue (2-methylpropanoyl)transferase] S-(2-methylbutanoyl)dihydrolipoyllysine. (S)-2-Methylbutanoyl-CoA + Enzyme N6-(dihydrolipoyl)lysine <=> CoA + [Dihydrolipoyllysine-residue (2-methylpropanoyl)transferase] S-(2-methylbutanoyl)dihydrolipoyllysine (R03174, EC 2.3.1.168). Catalysed by 2-oxoisovalerate dehydrogenase E2 component (dihydrolipoyl transacylase): JHW44_14655.
Links Enzyme N6-(dihydrolipoyl)lysine + 3-Methylbutanoyl-CoA and [Dihydrolipoyllysine-residue (2-methylpropanoyl)transferase] S-(3-methylbutanoyl)dihydrolipoyllysine. 3-Methylbutanoyl-CoA + Enzyme N6-(dihydrolipoyl)lysine <=> CoA + [Dihydrolipoyllysine-residue (2-methylpropanoyl)transferase] S-(3-methylbutanoyl)dihydrolipoyllysine (R04097, EC 2.3.1.168). Catalysed by 2-oxoisovalerate dehydrogenase E2 component (dihydrolipoyl transacylase): JHW44_14655.
2-Oxoglutarate + Thiamin diphosphate => 3-Carboxy-1-hydroxypropyl-ThPP. 2-Oxoglutarate + Thiamin diphosphate <=> 3-Carboxy-1-hydroxypropyl-ThPP + CO2 (R00621, EC 1.2.4.2). Catalysed by 2-oxoglutarate dehydrogenase E1 component: JHW44_08070.
3-Carboxy-1-hydroxypropyl-ThPP + Enzyme N6-(lipoyl)lysine <=> [Dihydrolipoyllysine-residue succinyltransferase] S-succinyldihydrolipoyllysine + Thiamin diphosphate (R03316, EC 1.2.4.2). Catalysed by 2-oxoglutarate dehydrogenase E1 component: JHW44_08070.
Links Thiamin diphosphate + 3-Methyl-2-oxobutanoic acid and 2-Methyl-1-hydroxypropyl-ThPP. 3-Methyl-2-oxobutanoic acid + Thiamin diphosphate <=> 2-Methyl-1-hydroxypropyl-ThPP + CO2 (R07599, EC 1.2.4.4). Catalysed by 2-oxoisovalerate dehydrogenase E1 component subunit alpha: JHW44_14645; 2-oxoisovalerate dehydrogenase E1 component subunit beta: JHW44_14650.
Links 2-Methyl-1-hydroxypropyl-ThPP + Enzyme N6-(lipoyl)lysine and Thiamin diphosphate + [Dihydrolipoyllysine-residue (2-methylpropanoyl)transferase] S-(2-methylpropanoyl)dihydrolipoyllysine. 2-Methyl-1-hydroxypropyl-ThPP + Enzyme N6-(lipoyl)lysine <=> [Dihydrolipoyllysine-residue (2-methylpropanoyl)transferase] S-(2-methylpropanoyl)dihydrolipoyllysine + Thiamin diphosphate (R07600, EC 1.2.4.4). Catalysed by 2-oxoisovalerate dehydrogenase E1 component subunit alpha: JHW44_14645; 2-oxoisovalerate dehydrogenase E1 component subunit beta: JHW44_14650.
Links Thiamin diphosphate + 4-Methyl-2-oxopentanoate and 3-Methyl-1-hydroxybutyl-ThPP. 4-Methyl-2-oxopentanoate + Thiamin diphosphate <=> 3-Methyl-1-hydroxybutyl-ThPP + CO2 (R07601, EC 1.2.4.4). Catalysed by 2-oxoisovalerate dehydrogenase E1 component subunit alpha: JHW44_14645; 2-oxoisovalerate dehydrogenase E1 component subunit beta: JHW44_14650.
Links 3-Methyl-1-hydroxybutyl-ThPP + Enzyme N6-(lipoyl)lysine and Thiamin diphosphate + [Dihydrolipoyllysine-residue (2-methylpropanoyl)transferase] S-(3-methylbutanoyl)dihydrolipoyllysine. 3-Methyl-1-hydroxybutyl-ThPP + Enzyme N6-(lipoyl)lysine <=> [Dihydrolipoyllysine-residue (2-methylpropanoyl)transferase] S-(3-methylbutanoyl)dihydrolipoyllysine + Thiamin diphosphate (R07602, EC 1.2.4.4). Catalysed by 2-oxoisovalerate dehydrogenase E1 component subunit alpha: JHW44_14645; 2-oxoisovalerate dehydrogenase E1 component subunit beta: JHW44_14650.
Links Thiamin diphosphate + (S)-3-Methyl-2-oxopentanoic acid and 2-Methyl-1-hydroxybutyl-ThPP. (S)-3-Methyl-2-oxopentanoic acid + Thiamin diphosphate <=> 2-Methyl-1-hydroxybutyl-ThPP + CO2 (R07603, EC 1.2.4.4). Catalysed by 2-oxoisovalerate dehydrogenase E1 component subunit alpha: JHW44_14645; 2-oxoisovalerate dehydrogenase E1 component subunit beta: JHW44_14650.
Links 2-Methyl-1-hydroxybutyl-ThPP + Enzyme N6-(lipoyl)lysine and Thiamin diphosphate + [Dihydrolipoyllysine-residue (2-methylpropanoyl)transferase] S-(2-methylbutanoyl)dihydrolipoyllysine. 2-Methyl-1-hydroxybutyl-ThPP + Enzyme N6-(lipoyl)lysine <=> [Dihydrolipoyllysine-residue (2-methylpropanoyl)transferase] S-(2-methylbutanoyl)dihydrolipoyllysine + Thiamin diphosphate (R07604, EC 1.2.4.4). Catalysed by 2-oxoisovalerate dehydrogenase E1 component subunit alpha: JHW44_14645; 2-oxoisovalerate dehydrogenase E1 component subunit beta: JHW44_14650.
[Dihydrolipoyllysine-residue succinyltransferase] S-glutaryldihydrolipoyllysine => Enzyme N6-(dihydrolipoyl)lysine + Glutaryl-CoA. Glutaryl-CoA + Enzyme N6-(dihydrolipoyl)lysine <=> CoA + [Dihydrolipoyllysine-residue succinyltransferase] S-glutaryldihydrolipoyllysine (R02571, EC 2.3.1.61). Catalysed by 2-oxoglutarate dehydrogenase E2 component (dihydrolipoamide succinyltransferase): odhB (JHW44_08075).
[Dihydrolipoyllysine-residue succinyltransferase] S-succinyldihydrolipoyllysine => Succinyl-CoA + Enzyme N6-(dihydrolipoyl)lysine. Succinyl-CoA + Enzyme N6-(dihydrolipoyl)lysine <=> CoA + [Dihydrolipoyllysine-residue succinyltransferase] S-succinyldihydrolipoyllysine (R02570, EC 2.3.1.61). Catalysed by 2-oxoglutarate dehydrogenase E2 component (dihydrolipoamide succinyltransferase): odhB.

Compounds on the reference map, across all species
CO2; Ammonia; Pyruvate; Acetyl-CoA; 2-Oxoglutarate; Glycine; Thiamin diphosphate; Succinyl-CoA; Tetrahydrofolate; 3-Methyl-2-oxobutanoic acid; 5,10-Methylenetetrahydrofolate; 4-Methyl-2-oxopentanoate; 2-Oxoadipate; Glutaryl-CoA; 2-Methylpropanoyl-CoA; (S)-3-Methyl-2-oxopentanoic acid; [Protein]-S8-aminomethyldihydrolipoyllysine; Octanoyl-CoA; Lipoylprotein; Dihydrolipoate; 3-Methylbutanoyl-CoA; Dihydrolipoylprotein; 2-(alpha-Hydroxyethyl)thiamine diphosphate; 3-Carboxy-1-hydroxypropyl-ThPP; Octanoyl-[acp]; [Dihydrolipoyllysine-residue succinyltransferase] S-glutaryldihydrolipoyllysine; Octanoic acid; Enzyme N6-(lipoyl)lysine; Enzyme N6-(dihydrolipoyl)lysine; 3-Methyl-1-hydroxybutyl-ThPP; [Dihydrolipoyllysine-residue (2-methylpropanoyl)transferase] S-(3-methylbutanoyl)dihydrolipoyllysine; 2-Methyl-1-hydroxypropyl-ThPP; [Dihydrolipoyllysine-residue (2-methylpropanoyl)transferase] S-(2-methylpropanoyl)dihydrolipoyllysine; 2-Methyl-1-hydroxybutyl-ThPP; [Dihydrolipoyllysine-residue (2-methylpropanoyl)transferase] S-(2-methylbutanoyl)dihydrolipoyllysine; (S)-2-Methylbutanoyl-CoA; Lipoyl-AMP; (R)-Lipoate; [Dihydrolipoyllysine-residue succinyltransferase] S-succinyldihydrolipoyllysine; [Dihydrolipoyllysine-residue acetyltransferase] S-acetyldihydrolipoyllysine; [Glycine cleavage system H]-N6-octanoyl-L-lysine; [Lipoyl-carrier protein E2]-N6-octanoyl-L-lysine; Dihydrolipoyl-AMP; 4-Carboxy-1-hydroxybutyryl-ThPP

Modules complete in this genome
Glycine cleavage system (M00621)
Pyruvate oxidation, pyruvate => acetyl-CoA (M00307)
Lipoic acid biosynthesis, plants and bacteria, octanoyl-ACP => dihydrolipoyl-E2/H (M00881)

Related pathways
Citrate cycle (TCA cycle); Fatty acid biosynthesis; Glycine, serine and threonine metabolism; Valine, leucine and isoleucine degradation; Lysine degradation; Pyruvate metabolism
